Organism: Physcomitrium patens
Source: MapMan bin assignment (PLAZA 5.0)

Genes assigned to this bin (2):
- LOC112290122 (protein VTE6, chloroplastic)
- LOC112290576 (protein VTE6, chloroplastic)

MapMan bin: Coenzyme metabolism > phylloquinone biosynthesis > salvage phytyl-diphosphate biosynthesis > phytyl-phosphate kinase (VTE6)
Identifier: 7.14.1.1
Parent bin: Coenzyme metabolism > phylloquinone biosynthesis > salvage phytyl-diphosphate biosynthesis
